A KEGG organism pathway
Organism: Paraneptunicella aestuarii (Prokaryotes > Bacteria > other Gammaproteobacteria > Paraneptunicella)
Genes are placed on KEGG's reference pathway by orthology. The organism may not use every step.

## Reaction sequence 1
(1) Chorismate <=> 4-Hydroxybenzoate. 4-Hydroxybenzoate + Pyruvate <=> Chorismate (R01302, EC 4.1.3.40). Catalysed by chorismate lyase: KIH87_00340.
(2) 4-Hydroxybenzoate + all-trans-Polyprenyl diphosphate => 4-Hydroxy-3-polyprenylbenzoate. all-trans-Polyprenyl diphosphate + 4-Hydroxybenzoate <=> 4-Hydroxy-3-polyprenylbenzoate + Diphosphate (R05000, EC 2.5.1.39). Catalysed by 4-hydroxybenzoate polyprenyltransferase: ubiA (KIH87_00345).
(3) 4-Hydroxy-3-polyprenylbenzoate => 2-Polyprenylphenol. 2-Polyprenylphenol + CO2 <=> 4-Hydroxy-3-polyprenylbenzoate (R04985, EC 4.1.1.98). Catalysed by 4-hydroxy-3-polyprenylbenzoate decarboxylase: ubiD (KIH87_02280); flavin prenyltransferase: KIH87_18880.
(4) 2-Polyprenylphenol => 2-Polyprenyl-6-hydroxyphenol. 2-Polyprenylphenol + NADPH + H+ + Oxygen <=> 2-Polyprenyl-6-hydroxyphenol + NADP+ + H2O (R08768, EC 1.14.13.240). Catalysed by 2-polyprenylphenol 6-hydroxylase: KIH87_05735.
(5) 2-Polyprenyl-6-hydroxyphenol => 2-Polyprenyl-6-methoxyphenol. 2-Polyprenyl-6-hydroxyphenol + S-Adenosyl-L-methionine <=> 2-Polyprenyl-6-methoxyphenol + S-Adenosyl-L-homocysteine (R08769, EC 2.1.1.222). Catalysed by 2-polyprenyl-6-hydroxyphenyl methylase / 3-demethylubiquinone-9 3-methyltransferase: ubiG (KIH87_08440).
(6) 2-Polyprenyl-6-methoxyphenol => 2-Methoxy-6-all-trans-polyprenyl-1,4-benzoquinol. 2-Polyprenyl-6-methoxyphenol + Oxygen <=> 2-Methoxy-6-all-trans-polyprenyl-1,4-benzoquinol + H2O (R12658, EC 1.14.13.-). Catalysed by 2-octaprenyl-6-methoxyphenol hydroxylase: ubiH (KIH87_05730).
(7) 2-Methoxy-6-all-trans-polyprenyl-1,4-benzoquinol => 5-Methoxy-2-methyl-3-(all-trans-polyprenyl)benzene-1,4-diol. S-Adenosyl-L-methionine + 2-Methoxy-6-all-trans-polyprenyl-1,4-benzoquinol <=> S-Adenosyl-L-homocysteine + 5-Methoxy-2-methyl-3-(all-trans-polyprenyl)benzene-1,4-diol (R09737, EC 2.1.1.201). Catalysed by demethylmenaquinone methyltransferase / 2-methoxy-6-polyprenyl-1,4-benzoquinol methylase: ubiE (KIH87_18995).
(8) 5-Methoxy-2-methyl-3-(all-trans-polyprenyl)benzene-1,4-diol => 3-Demethylubiquinol. 5-Methoxy-2-methyl-3-(all-trans-polyprenyl)benzene-1,4-diol + Reduced acceptor + Oxygen <=> 3-Demethylubiquinol + Acceptor + H2O (R12067, EC 1.14.99.60). Catalysed by 3-demethoxyubiquinol 3-hydroxylase: KIH87_07395.
(9) 3-Demethylubiquinol => Ubiquinol. S-Adenosyl-L-methionine + 3-Demethylubiquinol <=> S-Adenosyl-L-homocysteine + Ubiquinol (R12657, EC 2.1.1.64). Catalysed by 2-polyprenyl-6-hydroxyphenyl methylase / 3-demethylubiquinone-9 3-methyltransferase: ubiG.

## Further reactions
* Demethylmenaquinol => Menaquinol. Demethylmenaquinol + S-Adenosyl-L-methionine <=> Menaquinol + S-Adenosyl-L-homocysteine (R09736, EC 2.1.1.163). Catalysed by demethylmenaquinone methyltransferase / 2-methoxy-6-polyprenyl-1,4-benzoquinol methylase: ubiE.
* Phylloquinone => Phylloquinol. Phylloquinone + NADH + H+ <=> Phylloquinol + NAD+ (R03816, EC 1.6.5.2). Catalysed by NAD(P)H dehydrogenase (quinone): wrbA (KIH87_08390), KIH87_12265.
* Links 2-Polyprenyl-3-methyl-6-methoxy-1,4-benzoquinone and 2-Polyprenyl-3-methyl-5-hydroxy-6-methoxy-1,4-benzoquinone. 2-Polyprenyl-3-methyl-6-methoxy-1,4-benzoquinone + Reduced acceptor + Oxygen <=> 2-Polyprenyl-3-methyl-5-hydroxy-6-methoxy-1,4-benzoquinone + Acceptor + H2O (R08775, EC 1.14.13.-). Catalysed by 3-demethoxyubiquinol 3-hydroxylase: KIH87_07395.
* Menaquinone => Menaquinol. Menaquinone + H+ + NADH <=> Menaquinol + NAD+ (R02964, EC 1.6.5.2). Catalysed by NAD(P)H dehydrogenase (quinone): wrbA, KIH87_12265.
* 3-(4-Hydroxyphenyl)pyruvate => Homogentisate. 3-(4-Hydroxyphenyl)pyruvate + Oxygen <=> Homogentisate + CO2 (R02521, EC 1.13.11.27). Catalysed by 4-hydroxyphenylpyruvate dioxygenase: hppD (KIH87_13875).
* 2-Polyprenyl-6-methoxyphenol + Oxygen <=> 2-Polyprenyl-6-methoxy-1,4-benzoquinone + H2O (R08773, EC 1.14.13.-). Catalysed by 2-octaprenyl-6-methoxyphenol hydroxylase: ubiH.
* 2-Polyprenyl-6-methoxy-1,4-benzoquinone + S-Adenosyl-L-methionine <=> 2-Polyprenyl-3-methyl-6-methoxy-1,4-benzoquinone + S-Adenosyl-L-homocysteine (R08774). Catalysed by demethylmenaquinone methyltransferase / 2-methoxy-6-polyprenyl-1,4-benzoquinol methylase: ubiE.

## Compounds on the reference map, across all species
L-Tyrosine; 4-Hydroxybenzoate; p-Coumaroyl-CoA; Chorismate; Geranyl diphosphate; Geranylgeranyl diphosphate; Ubiquinol; Ubiquinone; trans-Cinnamate; Homogentisate; 4-Coumarate; Menaquinone; Isochorismate; 3-(4-Hydroxyphenyl)pyruvate; Phylloquinone; alpha-Tocopherol; gamma-Tocopherol; 2-Succinylbenzoate; 4-Hydroxybenzoyl-CoA; 2-Succinylbenzoyl-CoA; Phylloquinol; 1,4-Dihydroxy-2-naphthoate; (R)-3-(4-Hydroxyphenyl)lactate; 4-(beta-D-Glucosyloxy)benzoate; all-trans-Nonaprenyl diphosphate; Phytyl diphosphate; 2-Polyprenylphenol; (1R,6R)-6-Hydroxy-2-succinylcyclohexa-2,4-diene-1-carboxylate; Menaquinol; all-trans-Polyprenyl diphosphate; 4-Hydroxy-3-polyprenylbenzoate; Vitamin K1 epoxide; Spirodilactone; Geranylhydroquinone; 2-Phytyl-1,4-naphthoquinone; delta-Tocopherol; beta-Tocopherol; alpha-Tocotrienol; beta-Tocotrienol; gamma-Tocotrienol; delta-Tocotrienol; 1,4-Dihydroxy-2-naphthoyl-CoA; 2-Methyl-6-phytylquinol; 2,3-Dimethyl-5-phytylquinol; 2-Succinyl-5-enolpyruvyl-6-hydroxy-3-cyclohexene-1-carboxylate; Plastoquinol-9; Futalosine; Dehypoxanthine futalosine; Cyclic dehypoxanthine futalosine; 1,4-Dihydroxy-6-naphthoate; Shikonin; 2-Polyprenyl-6-hydroxyphenol; 2-Polyprenyl-6-methoxyphenol; 3,4-Dihydroxy-5-polyprenylbenzoate; 3-Methoxy-4-hydroxy-5-polyprenylbenzoate; 2-Polyprenyl-3-methyl-6-methoxy-1,4-benzoquinone; 2-Polyprenyl-3-methyl-5-hydroxy-6-methoxy-1,4-benzoquinone; 2-Methyl-6-solanyl-1,4-benzoquinol; Geranyl-hydroxybenzoate; 3''-Hydroxy-geranylhydroquinone; Deoxyshikonin; Dihydroechinofuran; Dihydroshikonofuran; Demethylmenaquinol; 2-Methoxy-6-all-trans-polyprenyl-1,4-benzoquinol; 5-Methoxy-2-methyl-3-(all-trans-polyprenyl)benzene-1,4-diol; 2,3-Epoxymenaquinone; 6-Geranylgeranyl-2-methylbenzene-1,4-diol; 6-Geranylgeranyl-2,3-dimethylbenzene-1,4-diol; 3-[(1-Carboxyvinyl)oxy]benzoate; 6-Amino-6-deoxyfutalosine; Demethylphylloquinol; 3-Demethylubiquinol; 2-Carboxy-1,4-naphthoquinone

The pathway described above: Ubiquinone and other terpenoid-quinone biosynthesis - Paraneptunicella aestuarii
KEGG pathway paew00130
Class: Metabolism > Metabolism of cofactors and vitamins

Ubiquinone (UQ), also called coenzyme Q, and plastoquinone (PQ) are electron carriers in oxidative phosphorylation and photosynthesis, respectively. The quinoid nucleus of ubiquinone is derived from the shikimate pathway; 4-hydroxybenzoate is directly formed from chorismate in bacteria, while it can be formed from either chorismate or tyrosine in yeast. The following biosynthesis of terpenoid moiety involves reactions of prenylation, decarboxylation, and three hydroxylations alternating with three methylations. The order of these reactions are somewhat different between bacteria and yeast. Phylloquinone (vitamin K1), menaquinone (vitamin K2), and tocopherol (vitamin E) are fat-soluble vitamins. Phylloquinone is a compound present in all photosynthetic plants serving as a cofactor for photosystem I-mediated electron transport. Menaquinone is an obligatory component of the electron-transfer pathway in bacteria.

## Modules complete in this genome
* Ubiquinone biosynthesis, prokaryotes, chorismate (+ polyprenyl-PP) => ubiquinol (M00117)

## Related pathways
* Oxidative phosphorylation; Phenylalanine, tyrosine and tryptophan biosynthesis; Terpenoid backbone biosynthesis
